S-adenosyl-L-methionine biosynthesis in Porphyra umbilicalis

Class: Amino-acid biosynthesis. Proteins placed by automatic annotation (unreviewed entries).

Sub-pathway: S-adenosyl-L-methionine from L-methionine
Step 1 of 1: methionine adenosyltransferase (EC 2.5.1.6). Genes: BU14_0121s0018 (A0A1X6PBG9)
  L-methionine + ATP + H2O = S-adenosyl-L-methionine + phosphate + diphosphate [RHEA:21080]
